Organism: Saccharum spontaneum
Source: MapMan bin assignment (PLAZA 5.0)

4,6-dehydratase (3):
Sspon.08G0015940-1A, Sspon.08G0015940-2B, Sspon.08G0015940-3D

Synthase (6):
Sspon.08G0019340-2C, Sspon.08G0004620-1A, Sspon.08G0019340-1B, Sspon.08G0019340-3D, Sspon.08G0004620-2B, Sspon.08G0004620-3D

MapMan bin: Carbohydrate metabolism > nucleotide sugar biosynthesis > GDP-L-fucose biosynthesis > de novo biosynthesis
Identifier: 3.13.2.1
Parent bin: Carbohydrate metabolism > nucleotide sugar biosynthesis > GDP-L-fucose biosynthesis
Child terms with annotated genes: Carbohydrate metabolism > nucleotide sugar biosynthesis > GDP-L-fucose biosynthesis > de novo biosynthesis > GDP-D-mannose 4,6-dehydratase (MUR1) (3); Carbohydrate metabolism > nucleotide sugar biosynthesis > GDP-L-fucose biosynthesis > de novo biosynthesis > GDP-L-fucose synthase (6)
